L-arginine degradation via AST pathway in Pseudidiomarina homiensis

Class: Amino-acid degradation. Proteins placed by automatic annotation (unreviewed entries).

Sub-pathway: L-glutamate and succinate from L-arginine
Step 2 of 5: N-succinylarginine dihydrolase (EC 3.5.3.23). Genes: astB (CWI70_04895, A0A432Y5D4)
  N(2)-succinyl-L-arginine + 2 H2O + 2 H(+) = N(2)-succinyl-L-ornithine + 2 NH4(+) + CO2 [RHEA:19533]
Step 4 of 5: succinylglutamate-semialdehyde dehydrogenase (EC 1.2.1.71). Genes: astD (CWI70_10650, A0A432XY20)
  N-succinyl-L-glutamate 5-semialdehyde + NAD(+) + H2O = N-succinyl-L-glutamate + NADH + 2 H(+) [RHEA:10812]
Step 5 of 5: succinylglutamate desuccinylase (EC 3.5.1.96). Genes: astE (CWI70_00830, A0A432Y7H3)
  N-succinyl-L-glutamate + H2O = L-glutamate + succinate [RHEA:15169]
